# RNA processing > pre-mRNA splicing > spliceosome-associated non-snRNP MOS4-associated complex (MAC) > associated components > component ISY1/MAC8

Organism: Phyllostachys edulis
Source: MapMan bin assignment (PLAZA 5.0)

Genes assigned to this bin (2):
- PH02Gene14016
- PH02Gene35641

Identifier: 16.2.5.2.4
Parent bin: RNA processing > pre-mRNA splicing > spliceosome-associated non-snRNP MOS4-associated complex (MAC) > associated components
